L-proline degradation into L-glutamate in Paenibacillus piri

Class: Amino-acid degradation. Proteins placed by automatic annotation (unreviewed entries).

Sub-pathway: L-glutamate from L-proline
Step 1 of 2: proline dehydrogenase (EC 1.5.5.2). Genes: E1757_00735 (A0A4R5KXX6)
  L-proline + a quinone = (S)-1-pyrroline-5-carboxylate + a quinol + H(+) [RHEA:23784]
